UMP biosynthesis via salvage pathway in Lactobacillus acetotolerans

Class: Pyrimidine metabolism. Proteins placed by automatic annotation (unreviewed entries).

Sub-pathway: UMP from uracil
Step 1 of 1: uracil phosphoribosyltransferase (EC 2.4.2.9). Genes: upp (LBAT_1062, A0A0D6A3Y1)
  UMP + diphosphate = 5-phospho-alpha-D-ribose 1-diphosphate + uracil [RHEA:13017]

Sub-pathway: UMP from uridine
Step 1 of 1: uridine/cytidine kinase (EC 2.7.1.48). Genes: udk (LBAT_1264, A0A0D6A4C9)
  cytidine + ATP = CMP + ADP + H(+) [RHEA:24674]
  uridine + ATP = UMP + ADP + H(+) [RHEA:16825]
